Lysine biosynthesis in Hymenobacter swuensis DY53

Genome GCF_000576555.1 (Bacteroidota); 10 of 12 orthologous groups present.

- MetL1, Aspartate kinase (COG0527; EC 2.7.2.4): HSW_RS01545 (WP_044000549.1, 812 aa), HSW_RS09040 (WP_044001665.1, 441 aa), HSW_RS13555 (WP_044004721.1, 427 aa)
- Asd, Aspartate-semialdehyde dehydrogenase (COG0136; EC 1.2.1.11): HSW_RS19275 (WP_044005152.1, 331 aa)
- DapA, 4-hydroxy-tetrahydrodipicolinate synthase (COG0329; EC 4.3.3.7): HSW_RS11120 (WP_044001980.1, 289 aa)
- DapB, 4-hydroxy-tetrahydrodipicolinate reductase (COG0289; EC 1.17.1.8): HSW_RS16140 (WP_044002769.1, 239 aa)
- DapD, Tetrahydrodipicolinate N-succinyltransferase (COG2171; EC 2.3.1.117): HSW_RS11380 (WP_044002025.1, 274 aa)
- AbgB, N-acetyldiaminopimelate deacetylase (COG1473; EC 3.5.1.47): HSW_RS18505 (WP_044003204.1, 399 aa), HSW_RS20770 (WP_044003664.1, 439 aa)
- DapF, Diaminopimelate epimerase (COG0253; EC 5.1.1.7): HSW_RS18560 (WP_044005107.1, 266 aa)
- LysA, Diaminopimelate decarboxylase (COG0019; EC 4.1.1.20): HSW_RS09035 (WP_044001664.1, 380 aa)
- LysX, LysW-2-aminoadipate ligase (COG0189; EC 6.3.2.43): HSW_RS04655 (WP_052346117.1, 313 aa), HSW_RS20765 (WP_231501330.1, 299 aa)
- Saccharopine reductase, EC 1.5.1.10 (COG1748): HSW_RS13500 (WP_044002361.1, 458 aa)
Not found in this genome: ARO8 (COG1167), Lys2b (COG3320)
